S-adenosyl-L-methionine biosynthesis in Spirosoma taeanense

Class: Amino-acid biosynthesis. Proteins placed by automatic annotation (unreviewed entries).

Sub-pathway: S-adenosyl-L-methionine from L-methionine
Step 1 of 1: methionine adenosyltransferase (EC 2.5.1.6). Genes: metK (HNV11_03425, A0A6M5Y3W0)
  L-methionine + ATP + H2O = S-adenosyl-L-methionine + phosphate + diphosphate [RHEA:21080]
